One subsystem of EMBL GEMs Dyella thiooxydans ATSB10, a genome-scale metabolic model of Dyella thiooxydans ATSB10: 4 reactions and 1 gene.
The model file names no subsystems; reactions are grouped by the subsystem or pathway that their identifiers have in BiGG, VMH, KEGG or MetaCyc, so a group may be only a fragment of its pathway.

reaction | equation | compartment | EC | gene rule | PMID
Benzoylsuccinyl-CoA thiolase | Coenzyme A + 4 H+ + O-Succinylbenzoyl-CoA <-> Succinyl-CoA + Benzoyl-CoA | cytosol | - | - | -
Benzaldehyde dehydrogenase | H2O + Nicotinamide adenine dinucleotide + Benzaldehyde -> 2 H+ + Nicotinamide adenine dinucleotide - reduced + Benzoate | cytosol | 1.2.1.29 | WP_063670741.1 | -
Benzoate CoA ligase | ATP + Coenzyme A + 4 H+ + Benzoate -> AMP + Diphosphate + Benzoyl-CoA | cytosol | 6.2.1.25 | - | -
VNDH 2 | H2O + Nicotinamide adenine dinucleotide + 4-Hydroxybenzaldehyde -> 4-Hydroxybenzoate + 2 H+ + Nicotinamide adenine dinucleotide - reduced | cytosol | 1.2.1.64 | WP_063670741.1 | -

Subsystem: Aromatic Compound degradation